DUMP biosynthesis in Solemya elarraichensis gill symbiont

Class: Pyrimidine metabolism. Proteins placed by automatic annotation (unreviewed entries).

Sub-pathway: dUMP from dCTP (dUTP route)
Step 1 of 2: dCTP deaminase (EC 3.5.4.13). Genes: dcd (BOW52_07560, A0A1T2L283)
  dCTP + H2O + H(+) = dUTP + NH4(+) [RHEA:22680]
Step 2 of 2: dUTP diphosphatase (EC 3.6.1.23). Genes: dut (BOW52_00230, A0A1T2LDG2)
  dUTP + H2O = dUMP + diphosphate + H(+) [RHEA:10248]
